Pathway: Nicotinate and nicotinamide metabolism - Cuculus canorus (common cuckoo)
KEGG pathway cuca00760
Organism: Cuculus canorus (common cuckoo) (Eukaryotes > Animals > Birds > other Neoaves)
The steps and any description are KEGG's general ones. This genome's genes are matched to them by orthology.
Only part of this genome's gene assignments is listed here.
Class: Metabolism > Metabolism of cofactors and vitamins

[NAD biosynthesis, aspartate => quinolinate => NAD (module M00115, partly present)]
1) L-Aspartate => Iminoaspartate. L-Aspartate + NAD+ <=> Iminoaspartate + NADH + H+ (R07410, EC 1.4.1.21). Catalysed by aspartate dehydrogenase: ASPDH (128849771). Alternatively: L-Aspartate + NADP+ <=> Iminoaspartate + NADPH + H+ (R07407, EC 1.4.1.21). Catalysed by aspartate dehydrogenase: ASPDH.
2) Iminoaspartate => Quinolinate. Reaction R04292.
3) Quinolinate => Nicotinate D-ribonucleotide. Reaction R03348.
4) Nicotinate D-ribonucleotide <=> Deamino-NAD+. ATP + Nicotinate D-ribonucleotide <=> Diphosphate + Deamino-NAD+ (R03005, EC 2.7.7.1, 2.7.7.18). Catalysed by nicotinamide mononucleotide adenylyltransferase: NMNAT3 (104054246), NMNAT2 (104058593), NMNAT1 (104060539).
5) Deamino-NAD+ => NAD+. ATP + Deamino-NAD+ + L-Glutamine + H2O <=> AMP + Diphosphate + NAD+ + L-Glutamate (R00257, EC 6.3.5.1). Catalysed by NAD+ synthase (glutamine-hydrolysing): NADSYN1 (104062249).

[Further reactions]
* Nicotinate D-ribonucleotide <=> Nicotinate. Nicotinate D-ribonucleotide + Diphosphate + ADP + Orthophosphate <=> Nicotinate + 5-Phospho-alpha-D-ribose 1-diphosphate + ATP + H2O + H+ (R01724, EC 6.3.4.21). Catalysed by nicotinate phosphoribosyltransferase: NAPRT (104063948).
* Nicotinate D-ribonucleotide => Nicotinate D-ribonucleoside. Nicotinate D-ribonucleotide + H2O <=> Nicotinate D-ribonucleoside + Orthophosphate (R03346, EC 3.1.3.5). Catalysed by 5'-nucleotidase: NT5C1B (104056969), 104057924, NT5C2 (104059770), NT5C1A (104060075), NT5M (104062531), 104068908; 5'-nucleotidase: NT5E (104062688).
* Nicotinate D-ribonucleoside <=> Nicotinate. Nicotinate D-ribonucleoside + Orthophosphate <=> Nicotinate + alpha-D-Ribose 1-phosphate + H+ (R02295, EC 2.4.2.1). Catalysed by purine-nucleoside phosphorylase: 104068382, PNP (128850109).
* Nicotinate D-ribonucleoside => Nicotinate D-ribonucleotide. Nicotinate D-ribonucleotide + ADP <=> Nicotinate D-ribonucleoside + ATP (R03347, EC 2.7.1.173). Catalysed by nicotinamide/nicotinate riboside kinase: NMRK2 (104054858), 104055744, NMRK1 (104060433).
* Deamino-NAD+ => Nicotinate D-ribonucleotide. Deamino-NAD+ + H2O <=> AMP + Nicotinate D-ribonucleotide (R03004, EC 3.6.1.22, 3.6.1.9). Catalysed by ectonucleotide pyrophosphatase/phosphodiesterase family member 1/3: ENPP3 (104062588), ENPP1 (104062590); NAD+ diphosphatase: NUDT12 (104058387), NUDT13 (104060061).
* NAD+ => Nicotinamide. NAD+ + H2O <=> Nicotinamide + ADP-ribose (R00102, EC 3.2.2.6). Catalysed by ADP-ribosyl cyclase 1: 104067733; ADP-ribosyl cyclase 2: BST1 (104067702); NAD(+) hydrolase SARM1: SARM1 (104058647).
* Nicotinamide => 1-Methylnicotinamide. S-Adenosyl-L-methionine + Nicotinamide + H+ <=> S-Adenosyl-L-homocysteine + 1-Methylnicotinamide (R01269, EC 2.1.1.1). Catalysed by nicotinamide N-methyltransferase: NNMT (104068935).
* 1-Methylnicotinamide => N1-Methyl-4-pyridone-5-carboxamide. 1-Methylnicotinamide + Oxygen + H2O <=> N1-Methyl-4-pyridone-5-carboxamide + Hydrogen peroxide + H+ (R04085, EC 1.2.3.1). Catalysed by aldehyde oxidase: AOX1 (104059533).
* 1-Methylnicotinamide => N1-Methyl-2-pyridone-5-carboxamide. 1-Methylnicotinamide + Oxygen + H2O <=> N1-Methyl-2-pyridone-5-carboxamide + Hydrogen peroxide + H+ (R08408, EC 1.2.3.1). Catalysed by aldehyde oxidase: AOX1.
* NAD+ => Nicotinamide D-ribonucleotide. NAD+ + H2O <=> AMP + Nicotinamide D-ribonucleotide (R00103, EC 3.6.1.22, 3.6.1.9). Catalysed by ectonucleotide pyrophosphatase/phosphodiesterase family member 1/3: ENPP3, ENPP1; NAD+ diphosphatase: NUDT12, NUDT13.
* Nicotinamide D-ribonucleotide <=> NAD+. ATP + Nicotinamide D-ribonucleotide <=> Diphosphate + NAD+ (R00137, EC 2.7.7.1, 2.7.7.18). Catalysed by nicotinamide mononucleotide adenylyltransferase: NMNAT3, NMNAT2, NMNAT1.
* NAD+ => NADP+. ATP + NAD+ <=> ADP + NADP+ (R00104, EC 2.7.1.23). Catalysed by NAD+ kinase: NADK (104059827), NADK2 (104063835).
* NADP+ => Nicotinamide. NADP+ + Nicotinate <=> Nicotinamide + Nicotinic acid adenine dinucleotide phosphate (R00119, EC 2.4.99.20). Catalysed by ADP-ribosyl cyclase 1: 104067733; ADP-ribosyl cyclase 2: BST1.
* NAD+ => Nicotinamide. NAD+ + Histone N6-acetyl-L-lysine + H2O <=> Nicotinamide + Histone-L-lysine + O-Acetyl-ADP-ribose + H+ (R10633, EC 2.3.1.286). Catalysed by NAD-dependent protein deacetylase sirtuin 1: SIRT1 (104065685); NAD-dependent protein deacetylase sirtuin 3: SIRT3 (104057244); NAD-dependent protein deacetylase/lipoamidase sirtuin 4: SIRT4 (104064563); NAD-dependent protein deacetylase sirtuin 5: SIRT5 (104062129); NAD-dependent protein deacetylase sirtuin 6: SIRT6 (104056227).
* NAD+ => Nicotinamide. NAD+ + Protein N6-acetyl-L-lysine + H2O <=> Nicotinamide + Protein lysine + O-Acetyl-ADP-ribose + H+ (R10634, EC 2.3.1.286). Catalysed by NAD-dependent protein deacetylase sirtuin 1: SIRT1; NAD-dependent protein deacetylase sirtuin 3: SIRT3; NAD-dependent protein deacetylase/lipoamidase sirtuin 4: SIRT4; NAD-dependent protein deacetylase sirtuin 5: SIRT5; NAD-dependent protein deacetylase sirtuin 6: SIRT6.
* NAD+ <=> NADP+. NADPH + NAD+ + H+ <=> NADP+ + NADH + H+ (R13176, EC 7.1.1.1). Catalysed by proton-translocating NAD(P)+ transhydrogenase: NNT (104062803).
* Nicotinamide D-ribonucleotide <=> Nicotinamide. Nicotinamide D-ribonucleotide + Diphosphate <=> Nicotinamide + 5-Phospho-alpha-D-ribose 1-diphosphate (R01271, EC 2.4.2.12). Catalysed by nicotinamide phosphoribosyltransferase: NAMPT (104056094).
* Nicotinamide D-ribonucleotide => Nicotinamide-beta-riboside. Nicotinamide D-ribonucleotide + H2O <=> Nicotinamide-beta-riboside + Orthophosphate (R02323, EC 3.1.3.5). Catalysed by 5'-nucleotidase: NT5C1B, 104057924, NT5C2, NT5C1A, NT5M, 104068908; 5'-nucleotidase: NT5E.
* Nicotinamide-beta-riboside <=> Nicotinamide. Nicotinamide-beta-riboside + Orthophosphate <=> Nicotinamide + alpha-D-Ribose 1-phosphate (R02294, EC 2.4.2.1). Catalysed by purine-nucleoside phosphorylase: 104068382, PNP.
* Nicotinamide-beta-riboside => Nicotinamide D-ribonucleotide. ATP + Nicotinamide-beta-riboside <=> ADP + Nicotinamide D-ribonucleotide (R02324, EC 2.7.1.22). Catalysed by nicotinamide/nicotinate riboside kinase: NMRK2, 104055744, NMRK1.
